Coenzyme A biosynthesis in Pararhizobium antarcticum

Class: Cofactor biosynthesis. Proteins placed by automatic annotation (unreviewed entries).

Sub-pathway: CoA from (R)-pantothenate
Step 1 of 5: pantothenate kinase (EC 2.7.1.33). Genes: coaA (AX760_14310, A0A657LVM3)
  (R)-pantothenate + ATP = (R)-4'-phosphopantothenate + ADP + H(+) [RHEA:16373]
Step 3 of 5: phosphopantothenoylcysteine decarboxylase (EC 4.1.1.36); phosphopantothenate--cysteine ligase (CTP) (EC 6.3.2.5). Genes: coaBC (AX760_08220, A0A657LLY5)
  N-[(R)-4-phosphopantothenoyl]-L-cysteine + H(+) = (R)-4'-phosphopantetheine + CO2 [RHEA:16793]
  (R)-4'-phosphopantothenate + L-cysteine + CTP = N-[(R)-4-phosphopantothenoyl]-L-cysteine + CMP + diphosphate + H(+) [RHEA:19397]
Step 4 of 5: pantetheine-phosphate adenylyltransferase (EC 2.7.7.3). Genes: coaD (AX760_11475, A0A657M0S3)
  (R)-4'-phosphopantetheine + ATP + H(+) = 3'-dephospho-CoA + diphosphate [RHEA:19801]
Step 5 of 5: dephospho-CoA kinase (EC 2.7.1.24). Genes: coaE (AX760_14070, A0A657LVI6)
  3'-dephospho-CoA + ATP = ADP + CoA + H(+) [RHEA:18245]
